RNA biosynthesis > organelle machinery > RNA polymerase activities > plastid-encoded RNA polymerase (PEP) complex > regulatory co-factor components > component TAC17
Durio zibethinus, MapMan bin assignment (PLAZA 5.0)

Identifier: 15.6.1.2.3.7
Parent bin: RNA biosynthesis > organelle machinery > RNA polymerase activities > plastid-encoded RNA polymerase (PEP) complex > regulatory co-factor components

Genes assigned to this bin (3):
- Duzib068G0256
- Duzib192G0707
- Duzib235G1216
